Organism: Spirosoma fluviale. Proteins placed by automatic annotation (unreviewed entries).

Other members. Genes: SAMN06269250_5408 (A0A286GNR1)

Pathway: alginate biosynthesis (glycan biosynthesis) in Spirosoma fluviale.
